A KEGG organism pathway
Organism: Candidatus Cloacimonas acidaminovorans (Prokaryotes > Bacteria > Cloacimonadota > Cloacimonas)
Derived from the reference map by orthology, which does not show that the pathway is active here.

Reactions:
* Carbamoyl phosphate => Carbamate. ATP + Carbamate <=> ADP + Carbamoyl phosphate (R01395, EC 2.7.2.2). Catalysed by carbamate kinase: cpkA (CLOAM0886).
* Ammonia => L-Glutamine. ATP + L-Glutamate + Ammonia <=> ADP + Orthophosphate + L-Glutamine (R00253, EC 6.3.1.2). Catalysed by glutamine synthetase: glnA (CLOAM0630).
* L-Glutamate <=> Ammonia. L-Glutamate + NADP+ + H2O <=> 2-Oxoglutarate + Ammonia + NADPH + H+ (R00248, EC 1.4.1.4). Catalysed by glutamate dehydrogenase (NADP+): gdhB (CLOAM1212).
* Hydroxylamine => Ammonia. Ammonia + NAD+ + H2O <=> Hydroxylamine + NADH + H+ (R00143, EC 1.7.99.1). Catalysed by hydroxylamine reductase: hcp (CLOAM0445).

Name of this pathway: Nitrogen metabolism - Candidatus Cloacimonas acidaminovorans
KEGG pathway caci00910
Class: Metabolism > Energy metabolism
